7,8-dihydroneopterin triphosphate biosynthesis in Duganella rivi

Class: Cofactor biosynthesis. Proteins placed by automatic annotation (unreviewed entries).

Sub-pathway: 7,8-dihydroneopterin triphosphate from GTP
Step 1 of 1: GTP cyclohydrolase I (EC 3.5.4.16). Genes: GTP45_12270 (A0A7X4GS33), folE (GTP45_26775, A0A7X4GVL7)
  GTP + H2O = 7,8-dihydroneopterin 3'-triphosphate + formate + H(+) [RHEA:17473]
